Pathway: Cationic antimicrobial peptide (CAMP) resistance - Lacunisphaera limnophila
KEGG pathway obg01503
Organism: Lacunisphaera limnophila (Prokaryotes > Bacteria > Verrucomicrobiota > Lacunisphaera)
The steps and any description are KEGG's general ones. This genome's genes are matched to them by orthology.
Class: Human Diseases > Drug resistance: antimicrobial

Interactions and regulation (reference wiring, genes placed by orthology):
Key: -> activation, -| inhibition, => induced expression, =| repressed expression, --- binding, -+- dissociation, ..> indirect effect, -/- lost interaction, ... state change.
czcB_2 group (czcB_2, mdtA_1, mdtA_4, mdtA_5, mexA) --- bepE_1 group (bepE_1, ttgB, bepE_2, bepE_3)
the complex of czcB_2 group + bepE_1 group --- tolC/Verru16b_02320 [tolC]
lpxA_2 -> KDO2-lipid A

Genes:
amiC_1 (Verru16b_01741): N-acetylmuramoyl-L-alanine amidase AmiC precursor [K01448; EC 3.5.1.28]
htrA (Verru16b_02112): Serine protease Do-like HtrA [K04771; EC 3.4.21.107]
Verru16b_00530: Peptidyl-prolyl cis-trans isomerase cyp18 [K03767; EC 5.2.1.8]
czcB_2 (Verru16b_02664): Cobalt-zinc-cadmium resistance protein CzcB [K03585]
mdtA_1 (Verru16b_00734): Multidrug resistance protein MdtA precursor [K03585]
mdtA_4 (Verru16b_02808): Multidrug resistance protein MdtA precursor [K03585]
mdtA_5 (Verru16b_03325): Multidrug resistance protein MdtA precursor [K03585]
mexA (Verru16b_01206): Multidrug resistance protein MexA precursor [K03585]
bepE_1 (Verru16b_02665): Efflux pump membrane transporter BepE [K18138]
ttgB (Verru16b_00735): putative efflux pump membrane transporter TtgB [K18138]
bepE_2 (Verru16b_02807): Efflux pump membrane transporter BepE [K18138]
bepE_3 (Verru16b_03324): Efflux pump membrane transporter BepE [K18138]
tolC (Verru16b_03323): Outer membrane protein TolC precursor [K12340]
Verru16b_02320: outer membrane channel protein [K12340]
lpxA_2 (Verru16b_03541): Acyl-[acyl-carrier-protein]--UDP-N-acetylglucosamine O-acyltransferase [K00677; EC 2.3.1.129]
